UDP-α-D-galacturonate biosynthesis I (from UDP-D-glucuronate)

Organism: Humulus lupulus
Source: HopCyc enzyme list, placed on PMN pathways by enzyme name (computationally predicted pathway/genome database)

Identifier: PWY-4861
Synonyms: UDP-galacturonic acid biosynthesis; UDP-GalA biosynthesis; UDP-D-galacturonate biosynthesis I (from UDP-D-glucuronate)
Pathway class: UDP-sugar Biosynthesis
Part of: UDP-sugars interconversion
Evidence in the reference record: computational

Summary (from the reference record of this pathway):
General Information: Galacturonate (GalA) is a major sugar residue of plant polysaccharides and a minor component of some plant arabinogalactan proteins [PMID 8727785]. GalA is also found in various cell-surface polysaccharides of different Gram-negative and Gram-positive bacteria (for review, see [PMID 15563616]). The incorporation of GalA into those polysaccharides is performed by transfer of the GalA residue from its activated nucleotide-sugar form: UDP-α-D-galacturonate (UDP-GalA). This nucleotide sugar is formed through the conversion of UDP-α-D-glucuronate (UDP-GlcA) to UDP-GalA by a nucleotide-sugar 4-epimerase. For some plants, the UDP-α-D-glucuronate biosynthesis (from myo-inositol) leading to the formation of UDP-GlcA from myo-inositol was shown to be a major source of UDP-GalA. However, myo-inositol is not always a quantitatively important source of carbon for cell wall uronide and pentose units.

Reactions in order:
1. UDP-α-D-glucuronate => UDP-α-D-galacturonate (EC 5.1.3.6; UDP-GLUCURONATE-4-EPIMERASE-RXN)
   enzyme: UDP-glucuronate 4-epimerase, encoded by 004433F.G13, 004886F.G18, 000603F.G34, 002291F.G14, 001299F.G13

Genes (5): 004433F.G13, 004886F.G18, 000603F.G34, 002291F.G14, 001299F.G13
